One subsystem of Agreia_sp__Leaf335_SEED_model (roschlec/phdproject), a genome-scale metabolic model of Agreia sp. Leaf335: 18 reactions and 21 genes.
The model file names no subsystems; reactions are grouped by the subsystem or pathway that their identifiers have in BiGG, VMH, KEGG or MetaCyc, so a group may be only a fragment of its pathway.

- 2-Oxoglutarate + L-histidinol-phosphate <=> L-Glutamate + imidazole acetol-phosphate in the cytosol_0. 5-Amino-2-oxopentanoate:2-oxoglutarate aminotransferase (EC 2.6.1.9), encoded by fig|1736340.4.peg.1156 and fig|1736340.4.peg.3156.
- H2O + N-Formyl-L-glutamate <=> L-Glutamate + Formate in the cytosol_0. N-Formyl-L-glutamate amidohydrolase (EC 3.5.1.68), encoded by fig|1736340.4.peg.3.
- L-Glutamate + Formamide => H2O + N-Formimino-L-glutamate in the cytosol_0. N-Formimino-L-glutamate formiminohydrolase (EC 3.5.3.8), encoded by fig|1736340.4.peg.2750.
- L-Glutamate + 5-Formiminotetrahydrofolate <=> Tetrahydrofolate + N-Formimino-L-glutamate in the cytosol_0. 5-Formiminotetrahydrofolate:L-glutamate N-formiminotransferase (EC 2.1.2.5), encoded by fig|1736340.4.peg.1365.
- H2O + N-Formyl-L-aspartate <=> L-Aspartate + Formate in the cytosol_0. N-Formyl-L-aspartate amidohydrolase (EC 3.5.1.15, 3.5.1.8), encoded by fig|1736340.4.peg.602.
- ATP + PRPP => PPi + H+ + Phosphoribosyl-ATP in the cytosol_0. 1 5 phospho D ribosyl ATP diphosphate phospho alpha D ribosyl transferase (EC 2.4.2.17), encoded by fig|1736340.4.peg.1361.
- H2O + Phosphoribosyl-ATP => PPi + 2 H+ + Phosphoribosyl-AMP in the cytosol_0. Phosphoribosyl-ATP pyrophosphohydrolase (EC 3.6.1.31), encoded by fig|1736340.4.peg.1359 and fig|1736340.4.peg.1362.
- H2O + Phosphoribosyl-AMP <=> phosphoribosylformiminoaicar-phosphate in the cytosol_0. 1-(5-phospho-D-ribosyl)-AMP 1,6-hydrolase (EC 3.5.4.19), encoded by fig|1736340.4.peg.1362 and fig|1736340.4.peg.1359.
- H+ + phosphoribosylformiminoaicar-phosphate <=> phosphoribulosylformimino-AICAR-phosphate in the cytosol_0. N 5 Phospho D ribosylformimino 5 amino 1 5 phospho D ribosyl 4 imidazolecarboxamide ketol isomerase (EC 5.3.1.16), encoded by fig|1736340.4.peg.1159.
- L-Glutamine + phosphoribulosylformimino-AICAR-phosphate => L-Glutamate + 2 H+ + D-erythro-imidazol-glycerol-phosphate + AICAR in the cytosol_0. Imidazole-glycerol-3-phosphate synthase (EC 2.4.2.-, 4.1.3.-, 4.3.2.10), encoded by fig|1736340.4.peg.1158 and fig|1736340.4.peg.1360.
- D-erythro-imidazol-glycerol-phosphate => H2O + imidazole acetol-phosphate in the cytosol_0. D-erythro-1-(Imidazol-4-yl)glycerol 3-phosphate hydro-lyase (EC 4.2.1.19), encoded by fig|1736340.4.peg.1157.
- H2O + L-histidinol-phosphate => Phosphate + L-Histidinol in the cytosol_0. L-Histidinol-phosphate phosphohydrolase (EC 3.1.3.15), encoded by fig|1736340.4.peg.1668.
- NAD + L-Histidinol <=> NADH + H+ + L-Histidinal in the cytosol_0. L-Histidinol:NAD+ oxidoreductase (EC 1.1.1.23), encoded by fig|1736340.4.peg.1243 or fig|1736340.4.peg.1243.
- H2O + NAD + L-Histidinal => NADH + 2 H+ + L-Histidine in the cytosol_0. L-Histidinal:NAD+ oxidoreductase (EC 1.1.1.23), encoded by fig|1736340.4.peg.1243 or fig|1736340.4.peg.1243.
- L-Histidine => NH3 + Urocanate in the cytosol_0. L histidine ammonia lyase urocanate forming (EC 4.3.1.3), encoded by fig|1736340.4.peg.1953 or fig|1736340.4.peg.1997.
- H+ + L-Histidine <=> CO2 + Histamine in the cytosol_0. L histidine carboxy lyase histamine forming (EC 4.1.1.22, 4.1.1.28), encoded by fig|1736340.4.peg.1670.
- H2O + H+ + 4-Imidazolone-5-propanoate => N-Formimino-L-glutamate in the cytosol_0. 4-imidazolone-5-propanoate amidohydrolase (EC 3.5.2.7), encoded by fig|1736340.4.peg.1631.
- H2O + NAD + Imidazole acetaldehyde => NADH + 2 H+ + 4-Imidazoleacetate in the cytosol_0. Imidazole acetaldehyde:NAD+ oxidoreductase (EC 1.2.1.3), encoded by fig|1736340.4.peg.2551 or fig|1736340.4.peg.1527.

Subsystem: Histidine metabolism